FoF1-type ATP synthase in Olivibacter SDN3

Genome GCF_014334135.1 (Bacteroidota); 8 of 12 orthologous groups present.

- AtpA, FoF1-type ATP synthase, alpha subunit (COG0056; EC 7.1.2.2): H8S90_RS25655 (WP_187340581.1, 524 aa)
- AtpD, FoF1-type ATP synthase, beta subunit (COG0055; EC 7.1.2.2): H8S90_RS12060 (WP_187342760.1, 501 aa)
- AtpG, FoF1-type ATP synthase, gamma subunit (COG0224; EC 7.1.2.2): H8S90_RS25650 (WP_187340580.1, 295 aa)
- AtpH, FoF1-type ATP synthase, delta subunit (COG0712; EC 7.1.2.2): H8S90_RS25660 (WP_187340582.1, 178 aa)
- AtpC, FoF1-type ATP synthase, epsilon subunit (COG0355; EC 7.1.2.2): H8S90_RS12055 (WP_187342759.1, 83 aa)
- AtpB, FoF1-type ATP synthase, membrane subunit a (COG0356; EC 7.1.2.2): H8S90_RS25675 (WP_187340584.1, 390 aa)
- AtpF, FoF1-type ATP synthase, membrane subunit b or b' (COG0711; EC 7.1.2.2): H8S90_RS25665 (WP_187340583.1, 164 aa)
- AtpE, FoF1-type ATP synthase, membrane subunit c/Archaeal/vacuolar-type H+-ATPase, subunit K (COG0636; EC 7.1.2.2): H8S90_RS25670 (WP_105727133.1, 67 aa)
Not found in this genome: AtpI (COG3312), AtpZ (COG5336), Atp1 (COG5756), AtpR (COG5757)
